7-cyano-7-deazaguanine biosynthesis in Neisseria wadsworthii 9715

Class: Purine metabolism. Proteins placed by automatic annotation (unreviewed entries).

Member: 6-carboxytetrahydropterin synthase (EC 4.1.2.50). Genes: ptpS (HMPREF9370_2129, G4CSP7)
  7,8-dihydroneopterin 3'-triphosphate + H2O = 6-carboxy-5,6,7,8-tetrahydropterin + triphosphate + acetaldehyde + 2 H(+) [RHEA:27966]
Member: 7-carboxy-7-deazaguanine synthase (EC 4.3.99.3). Genes: queE (HMPREF9370_2128, G4CSP6)
  6-carboxy-5,6,7,8-tetrahydropterin + H(+) = 7-carboxy-7-carbaguanine + NH4(+) [RHEA:27974]
Member: 7-cyano-7-deazaguanine synthase (EC 6.3.4.20). Genes: exsB (HMPREF9370_2131, G4CSP9)
  7-carboxy-7-carbaguanine + NH4(+) + 2 ATP = 7-cyano-7-carbaguanine + 2 AMP + 2 diphosphate + 2 H(+) [RHEA:27982]
